Glycerophospholipid metabolism in Pseudorhodoplanes sinuspersici

Class: Membrane lipid metabolism. Proteins placed by automatic annotation (unreviewed entries).

Member: glycerol-3-phosphate dehydrogenase [NAD(P)(+)] (EC 1.1.1.94); glycerol-3-phosphate dehydrogenase (NAD(+)) (EC 1.1.1.8). Genes: gpsA (CAK95_08435, A0A1W6ZP11)
  sn-glycerol 3-phosphate + NAD(+) = dihydroxyacetone phosphate + NADH + H(+) [RHEA:11092]
  sn-glycerol 3-phosphate + NADP(+) = dihydroxyacetone phosphate + NADPH + H(+) [RHEA:11096]
